Gut microbiome atlas model msp_0796: Porphyrin and chlorophyll metabolism
Organism: unclassified Clostridiales 4 (metagenomic species pangenome msp_0796)
37 reactions.
The model file names no subsystems; reactions are grouped by the subsystem or pathway that their identifiers have in BiGG, VMH, KEGG or MetaCyc, so a group may be only a fragment of its pathway.

reaction | equation | compartment | EC | gene rule | PMID
rxn00029: 5-Aminolevulinate hydro-lyase(adding 5-aminolevulinate and | 2 5-Aminolevulinate => 2 H2O + H+ + Porphobilinogen | cytosol | 4.2.1.24 | - | -
rxn00060: Porphobilinogen ammonia-lyase (polymerizing) | H2O + 4 Porphobilinogen => 4 NH3 + Hydroxymethylbilane | cytosol | 2.5.1.61, 4.3.1.8 | - | -
rxn02264: Hydroxymethylbilane hydro-lyase(cyclizing) | Hydroxymethylbilane <=> H2O + UroporphyrinogenIII | cytosol | 4.2.1.75 | - | -
rxn02288: Uroporphyrinogen-III carboxy-lyase | 4 H+ + UroporphyrinogenIII <=> 4 CO2 + CoproporphyrinogenIII | cytosol | 4.1.1.37 | - | -
rxn02303: Coproporphyrinogen:oxygen oxidoreductase(decarboxylating) | O2 + 2 H+ + CoproporphyrinogenIII => 2 H2O + 2 CO2 + ProtoporphyrinogenIX | cytosol | 1.3.3.3 | - | -
rxn04704: coproporphyrinogen-III:S-adenosyl-L-methionine | 2 S-Adenosyl-L-methionine + CoproporphyrinogenIII <=> 2 CO2 + 2 L-Methionine + ProtoporphyrinogenIX + 2 5'-Deoxyadenosine | cytosol | 1.3.99.22 | - | -
rxn00056: Fe(II):oxygen oxidoreductase | O2 + 4 H+ + 4 Fe2+ => 2 H2O + 4 fe3 | cytosol | 1.16.3.1 | - | -
rxn00224: Protoporphyrin ferro-lyase | Protoporphyrin + Fe2+ => Heme + 2 H+ | cytosol | 4.99.1.1 | - | -
rxn01629: (S)-4-Amino-5-oxopentanoate 4,5-aminomutase | 5-Aminolevulinate <=> L-Glutamate1-semialdehyde | cytosol | 5.4.3.8 | - | -
rxn06591: L-glutamate-semialdehyde: NADP+ | NADPH + H+ + L-Glutamyl-tRNA-Glu <=> NADP + L-Glutamate1-semialdehyde + tRNA-Glu | cytosol | 1.2.1.70 | - | -
rxn06937: L-Glutamate:tRNA(Glu) ligase (AMP-forming) | ATP + L-Glutamate + H+ + tRNA-Glu => PPi + AMP + L-Glutamyl-tRNA-Glu | cytosol | 6.1.1.17, 6.1.1.24 | - | -
rxn02897: Nicotinate-nucleotide:dimethylbenzimidazole | Nicotinate ribonucleotide + Dimethylbenzimidazole <=> H+ + Niacin + alpha-Ribazole 5'-phosphate | cytosol | 2.4.2.21 | - | -
rxn03150: alpha-ribazole 5-phosphate phosphatase | H2O + alpha-Ribazole 5'-phosphate => Phosphate + H+ + alpha-Ribazole | cytosol | 3.1.3.73 | - | -
rxn03538: Adenosylcobalamin 5'-phosphate synthase | alpha-Ribazole + Adenosylcobinamide-GDP <=> GMP + Calomide | cytosol | 2.7.8.26 | - | -
rxn08194: cob(I)alamin adenosyltransferase | ATP + Cbl <=> Calomide + Triphosphate | cytosol | 2.5.1.17 | - | -
rxn03535: ATP:cob(I)yrinic acid-a,c-diamide Cobeta-adenosyltransferase | Triphosphate + Adenosyl cobyrinate diamide => ATP + Cob(I)yrinate diamide | cytosol | 2.5.1.17 | - | -
rxn05029: ATP:cobinamide Cobeta-adenosyltransferase | Triphosphate + Adenosyl cobinamide => ATP + Cobinamide | cytosol | 2.5.1.17 | - | -
rxn03384: Uroporphyrinogen I carboxy-lyase | 4 H+ + UroporphyrinogenI <=> 4 CO2 + CoproporphyrinogenI | cytosol | 4.1.1.37 | - | -
rxn03540: adenosylcobyric acid synthase (glutamine-hydrolysing) | 4 H2O + 4 ATP + 4 L-Glutamine + Adenosyl cobyrinate diamide <=> 4 ADP + 4 Phosphate + 4 L-Glutamate + 4 H+ + Adenosylcobyric acid | cytosol | 6.3.5.10 | - | -
rxn06887 | 2 H2O + 2 ATP + 2 L-Glutamine + Hydrogenobyrinate <=> 2 ADP + 2 Phosphate + 2 L-Glutamate + 2 H+ + Hydrogenobyrinate diamide | cytosol | 6.3.5.9 | - | -
rxn06979 | 2 H2O + 2 ATP + 2 L-Glutamine + Cobyrinate <=> 2 ADP + 2 Phosphate + 2 L-Glutamate + 2 H+ + Cob(II)yrinate diamide | cytosol | 6.3.1.- | - | -
rxn04384: adenosylcobyric acid:(R)-1-aminopropan-2-yl phosphate ligase | ATP + (R)-1-Aminopropan-2-yl phosphate + Adenosylcobyric acid <=> ADP + Phosphate + 2 H+ + Adenosyl cobinamide phosphate | cytosol | 6.3.1.10 | - | -
rxn03536: Adenosyl cobinamide kinase | ADP + H+ + Adenosyl cobinamide phosphate => ATP + Adenosyl cobinamide | cytosol | 2.7.1.156 | - | -
rxn05054: adenosylcobyric acid:(R)-1-aminopropan-2-ol ligase (ADP-forming) | ADP + Phosphate + H+ + Adenosyl cobinamide => ATP + 1-Aminopropan-2-ol + Adenosylcobyric acid | cytosol | 6.3.1.10 | - | -
rxn03537: Adenosyl cobinamide phosphate guanyltransferase | GTP + H+ + Adenosyl cobinamide phosphate <=> PPi + Adenosylcobinamide-GDP | cytosol | 2.7.7.62 | - | -
rxn04413 | GDP + H+ + Adenosyl cobinamide phosphate => GTP + Adenosyl cobinamide | cytosol | 2.7.1.156 | - | -
rxn04052: precorrin-8X methylmutase | Cobalt-precorrin 8 <=> Cobyrinate | cytosol | 5.4.1.2 | - | -
rxn04385: L-threonine-O-3-phosphate carboxy-lyase | H+ + L-Threonine phosphate => CO2 + (R)-1-Aminopropan-2-yl phosphate | cytosol | 4.1.1.81 | - | -
rxn02959: S-adenosyl-L-methionine:magnesium-protoporphyrin-IX | S-Adenosyl-L-methionine + Mg-protoporphyrin IX <=> S-Adenosyl-homocysteine + Mg-Protoporphyrin IX 13-monomethyl ester | cytosol | 2.1.1.11 | - | -
rxn03491: S-Adenosyl-L-methionine:1-precorrin-6Y C5,15-methyltransferase | 2 S-Adenosyl-L-methionine + Precorrin 6B <=> CO2 + 2 S-Adenosyl-homocysteine + 2 H+ + Precorrin 8 | cytosol | 2.1.1.132 | - | -
rxn03513: S-Adenosyl-L-methionine:precorrin-3B C17-methyltransferase | S-Adenosyl-L-methionine + Precorrin 3B <=> S-Adenosyl-homocysteine + 2 H+ + Precorrin 4 | cytosol | 2.1.1.131 | - | -
rxn03514: S-adenosyl-L-methionine:precorrin-4 C11 methyltransferase | S-Adenosyl-L-methionine + Precorrin 4 <=> S-Adenosyl-homocysteine + H+ + Precorrin 5 | cytosol | 2.1.1.133 | - | -
rxn04047: precorrin-3B C17-methyltransferase | S-Adenosyl-L-methionine + Cobalt-precorrin 3 <=> S-Adenosyl-homocysteine + H+ + Cobalt-precorrin 4 | cytosol | 2.1.1.131 | - | -
rxn04048: cobalt-precorrin-4 methyltransferase | S-Adenosyl-L-methionine + Cobalt-precorrin 4 <=> S-Adenosyl-homocysteine + Cobalt-precorrin 5 | cytosol | 2.1.1.133 | - | -
rxn07587 | S-Adenosyl-homocysteine + H+ + Cobalt-precorrin 6 => S-Adenosyl-L-methionine + Cobalt-precorrin 5B | cytosol | 2.1.1.195 | - | -
rxn07586 | H+ + Acetaldehyde + Cobalt-precorrin 5B => H2O + Cobalt-precorrin 5 | cytosol | 3.7.1.12 | - | -
rxn03512: Precorrin 8X 11,12-methylmutase | H+ + Precorrin 8 <=> Hydrogenobyrinate | cytosol | 5.4.1.2 | - | -